A KEGG organism pathway
Organism: Yinghuangia sp. ASG 101 (Prokaryotes > Bacteria > Actinomycetota > Yinghuangia)
Genes are placed on KEGG's reference pathway by orthology. The organism may not use every step.

Reaction sequence 1:
1. Pimeloyl-[acyl-carrier protein] => 8-Amino-7-oxononanoate. Pimeloyl-[acyl-carrier protein] + L-Alanine <=> 8-Amino-7-oxononanoate + Acyl-carrier protein + CO2 (R10124, EC 2.3.1.47). Catalysed by 8-amino-7-oxononanoate synthase: LO772_12625.
2. New starting compound: Pimeloyl-CoA => 8-Amino-7-oxononanoate. Pimeloyl-CoA + L-Alanine <=> 8-Amino-7-oxononanoate + CoA + CO2 (R03210, EC 2.3.1.47). Catalysed by 8-amino-7-oxononanoate synthase: LO772_12625.
3. 8-Amino-7-oxononanoate => 7,8-Diaminononanoate. S-Adenosyl-L-methionine + 8-Amino-7-oxononanoate <=> S-Adenosyl-4-methylthio-2-oxobutanoate + 7,8-Diaminononanoate (R03231, EC 2.6.1.62). Catalysed by adenosylmethionine---8-amino-7-oxononanoate aminotransferase: bioA (LO772_25850).
4. 7,8-Diaminononanoate => Dethiobiotin. ATP + 7,8-Diaminononanoate + CO2 <=> ADP + Orthophosphate + Dethiobiotin (R03182, EC 6.3.3.3). Catalysed by dethiobiotin synthetase: bioD (LO772_12645).
5. Dethiobiotin => Biotin. Dethiobiotin + Sulfur donor + 2 S-Adenosyl-L-methionine + 2 e- + 2 H+ <=> Biotin + 2 L-Methionine + 2 5'-Deoxyadenosine (R01078, EC 2.8.1.6). Catalysed by biotin synthase: bioB (LO772_12650).

Further reactions:
* Malonyl-[acp] methyl ester => 3-Ketoglutaryl-[acp] methyl ester. Malonyl-[acp] methyl ester + Malonyl-[acyl-carrier protein] <=> 3-Ketoglutaryl-[acp] methyl ester + CO2 + Acyl-carrier protein (R10115, EC 2.3.1.179). Catalysed by 3-oxoacyl-[acyl-carrier-protein] synthase II: LO772_03080, fabF (LO772_11135).
* 3-Ketoglutaryl-[acp] methyl ester => 3-Hydroxyglutaryl-[acp] methyl ester. 3-Ketoglutaryl-[acp] methyl ester + NADPH + H+ <=> 3-Hydroxyglutaryl-[acp] methyl ester + NADP+ (R10116, EC 1.1.1.100). Catalysed by 3-oxoacyl-[acyl-carrier protein] reductase: LO772_00705, LO772_01090, LO772_01265, LO772_06040, LO772_08720, LO772_08790, LO772_12420, LO772_16665, LO772_18410, LO772_19720, LO772_23130, LO772_23945, LO772_25340, fabG (LO772_25495), fabG (LO772_31185), fabG (LO772_32305), fabG (LO772_33380), LO772_34125, fabG (LO772_35165).
* Glutaryl-[acp] methyl ester => 3-Ketopimeloyl-[acp] methyl ester. Glutaryl-[acp] methyl ester + Malonyl-[acyl-carrier protein] <=> 3-Ketopimeloyl-[acp] methyl ester + CO2 + Acyl-carrier protein (R10119, EC 2.3.1.179). Catalysed by 3-oxoacyl-[acyl-carrier-protein] synthase II: LO772_03080, fabF.
* 3-Ketopimeloyl-[acp] methyl ester => 3-Hydroxypimeloyl-[acp] methyl ester. 3-Ketopimeloyl-[acp] methyl ester + NADPH + H+ <=> 3-Hydroxypimeloyl-[acp] methyl ester + NADP+ (R10120, EC 1.1.1.100). Catalysed by 3-oxoacyl-[acyl-carrier protein] reductase: LO772_00705, LO772_01090, LO772_01265, LO772_06040, LO772_08720, LO772_08790, LO772_12420, LO772_16665, LO772_18410, LO772_19720, LO772_23130, LO772_23945, LO772_25340, fabG, LO772_34125.
* 8-Amino-7-(carboxyamino)nonanoate => Dethiobiotin. 8-Amino-7-(carboxyamino)nonanoate + ATP <=> Dethiobiotin + ADP + Orthophosphate (R12934, EC 6.3.3.3). Catalysed by dethiobiotin synthetase: bioD.
* Biotin => Biotinyl-5'-AMP. ATP + Biotin <=> Diphosphate + Biotinyl-5'-AMP (R01074, EC 6.3.4.15). Catalysed by BirA family transcriptional regulator, biotin operon repressor / biotin---[acetyl-CoA-carboxylase] ligase: LO772_13090.
* Biotinyl-5'-AMP => Holo-[carboxylase]. Biotinyl-5'-AMP + Apo-[carboxylase] <=> AMP + Holo-[carboxylase] (R05145, EC 6.3.4.15). Catalysed by BirA family transcriptional regulator, biotin operon repressor / biotin---[acetyl-CoA-carboxylase] ligase: LO772_13090.

Name of this pathway: Biotin metabolism - Yinghuangia sp. ASG 101
KEGG pathway yia00780
Class: Metabolism > Metabolism of cofactors and vitamins

Modules complete in this genome:
* Biotin biosynthesis, pimeloyl-ACP/CoA => biotin (M00123)
